Thiamine diphosphate biosynthesis in Sodiomyces alkalinus F11

Class: Cofactor biosynthesis. Proteins placed by automatic annotation (unreviewed entries).

Sub-pathway: thiamine diphosphate from thiamine
Step 1 of 1: thiamine diphosphokinase (EC 2.7.6.2). Genes: SODALDRAFT_57685 (A0A3N2PNL4)
  thiamine + ATP = thiamine diphosphate + AMP + H(+) [RHEA:11576]

Sub-pathway: thiamine phosphate from 4-amino-2-methyl-5-diphosphomethylpyrimidine and 4-methyl-5-(2-phosphoethyl)-thiazole
Step 1 of 1: thiamine phosphate synthase (EC 2.5.1.3); hydroxyethylthiazole kinase (EC 2.7.1.50). Genes: SODALDRAFT_277560 (A0A3N2PWC0)
  4-methyl-5-(2-phosphooxyethyl)-thiazole + 4-amino-2-methyl-5-(diphosphooxymethyl)pyrimidine + H(+) = thiamine phosphate + diphosphate [RHEA:22328]
  2-[(2R,5Z)-2-carboxy-4-methylthiazol-5(2H)-ylidene]ethyl phosphate + 4-amino-2-methyl-5-(diphosphooxymethyl)pyrimidine + 2 H(+) = thiamine phosphate + CO2 + diphosphate [RHEA:47844]
  2-(2-carboxy-4-methylthiazol-5-yl)ethyl phosphate + 4-amino-2-methyl-5-(diphosphooxymethyl)pyrimidine + 2 H(+) = thiamine phosphate + CO2 + diphosphate [RHEA:47848]
  5-(2-hydroxyethyl)-4-methylthiazole + ATP = 4-methyl-5-(2-phosphooxyethyl)-thiazole + ADP + H(+) [RHEA:24212]
